A KEGG organism pathway
Organism: Stieleria maiorica (Prokaryotes > Bacteria > Planctomycetota > Stieleria)
Projected from a reference pathway through KEGG orthologs, so not all of it need apply to this organism.

Reactions
* 3-Hydroxyanthranilate => Cinnavalininate. 2 3-Hydroxyanthranilate + 4 Oxygen <=> Cinnavalininate + 2 Superoxide + 2 Hydrogen peroxide + 2 H+ (R02670, EC 1.11.1.21, 1.11.1.6). Catalysed by catalase: katA (Mal15_18800); catalase-peroxidase: katG_1 (Mal15_28360), katG_2 (Mal15_48790).
* Indole-3-acetaldehyde => Indole-3-acetate. Indole-3-acetaldehyde + NAD+ + H2O <=> Indole-3-acetate + NADH + H+ (R02678, EC 1.2.1.3). Catalysed by aldehyde dehydrogenase (NAD+): amnC_1 (Mal15_15970), puuC (Mal15_11260).
* 2-Oxoadipate => Glutaryl-CoA. 2-Oxoadipate + CoA + NAD+ <=> Glutaryl-CoA + CO2 + NADH + H+ (R01933, EC 1.2.1.-). Catalysed by dihydrolipoyl dehydrogenase: lpd_1 (Mal15_51930), lpdA (Mal15_52160); 2-oxoglutarate dehydrogenase E2 component (dihydrolipoamide succinyltransferase): sucB (Mal15_01210).
* Crotonoyl-CoA => (S)-3-Hydroxybutanoyl-CoA. (S)-3-Hydroxybutanoyl-CoA <=> Crotonoyl-CoA + H2O (R03026, EC 4.2.1.17). Catalysed by 3-hydroxyacyl-CoA dehydrogenase / enoyl-CoA hydratase / 3-hydroxybutyryl-CoA epimerase: fadJ (Mal15_28950).
* (S)-3-Hydroxybutanoyl-CoA => Acetoacetyl-CoA. (S)-3-Hydroxybutanoyl-CoA + NAD+ <=> Acetoacetyl-CoA + NADH + H+ (R01975, EC 1.1.1.35). Catalysed by 3-hydroxyacyl-CoA dehydrogenase / enoyl-CoA hydratase / 3-hydroxybutyryl-CoA epimerase: fadJ.
* Acetoacetyl-CoA => Acetyl-CoA. 2 Acetyl-CoA <=> CoA + Acetoacetyl-CoA (R00238, EC 2.3.1.16, 2.3.1.9). Catalysed by acetyl-CoA C-acetyltransferase: thlA (Mal15_28960), bktB (Mal15_48370).
* 5-Hydroxyindoleacetaldehyde => 5-Hydroxyindoleacetate. 5-Hydroxyindoleacetaldehyde + NAD+ + H2O <=> 5-Hydroxyindoleacetate + H+ + NADH (R04903, EC 1.2.1.3). Catalysed by aldehyde dehydrogenase (NAD+): amnC_1, puuC.

Name of this pathway: Tryptophan metabolism - Stieleria maiorica
KEGG pathway smam00380
Class: Metabolism > Amino acid metabolism
